Pathway: Steroid degradation - Streptomyces marincola
KEGG pathway smao00984
Organism: Streptomyces marincola (Prokaryotes > Bacteria > Actinomycetota > Streptomyces)
Projected from a reference pathway through KEGG orthologs, so not all of it need apply to this organism.
Class: Metabolism > Xenobiotics biodegradation and metabolism

[Reactions]
Cholesterol => Cholest-4-en-3-one. Cholesterol + Oxygen <=> Cholest-4-en-3-one + Hydrogen peroxide (R01459, EC 1.1.3.6). Catalysed by cholesterol oxidase: CAG99_09070.
5-Androstene-3,17-dione <=> Androstenedione (R09955, EC 5.3.3.1). Catalysed by steroid Delta-isomerase: CAG99_00635, CAG99_00640.
